KBase model GCF_000219585.1: Pantothenate and CoA biosynthesis
Organism: Nitrosomonas sp. Is79A3
11 reactions and 8 genes.
The model file names no subsystems; reactions are grouped by the subsystem or pathway that their identifiers have in BiGG, VMH, KEGG or MetaCyc, so a group may be only a fragment of its pathway.

reaction | equation | compartment | EC | gene rule | PMID
CoA:apo-[acyl-carrier-protein] pantetheinephosphotransferase | CoA + apo-ACP ⇌ Adenosine 3-5-bisphosphate + ACP | cytosol | 2.7.8.-, 2.7.8.7 | NIT79A3_RS09635 | -
ATP:pantothenate 4'-phosphotransferase | ATP + PAN ⇌ ADP + H+ + 4-phosphopantothenate | cytosol | 2.7.1.33 | NIT79A3_RS13775 | -
(R)-4'-Phosphopantothenate:L-cysteine ligase | CTP + L-Cysteine + 4-phosphopantothenate → PPi + CMP + 2 H+ + (R)-4'-Phosphopantothenoyl-L-cysteine | cytosol | 6.3.2.5 | NIT79A3_RS12915 | -
N-[(R)-4'-Phosphopantothenoyl]-L-cysteine carboxy-lyase | H+ + (R)-4'-Phosphopantothenoyl-L-cysteine → CO2 + Phosphopantetheine | cytosol | 4.1.1.36 | NIT79A3_RS12915 | -
ATP:pantetheine-4'-phosphate adenylyltransferase | ATP + Phosphopantetheine ⇌ PPi + Dephospho-CoA | cytosol | 2.7.7.3 | NIT79A3_RS00610 | -
ATP:dephospho-CoA 3'-phosphotransferase | ATP + Dephospho-CoA → ADP + CoA + H+ | cytosol | 2.7.1.24 | NIT79A3_RS00665 | -
(R)-4'-Phosphopantothenate:L-cysteine ligase | ATP + L-Cysteine + 4-phosphopantothenate → PPi + AMP + 2 H+ + (R)-4'-Phosphopantothenoyl-L-cysteine | cytosol | 6.3.2.5, 6.3.2.51 | NIT79A3_RS12915 | -
(R)-Pantoate:NADP+ 2-oxidoreductase | NADP + Pantoate ⇌ NADPH + H+ + 2-Dehydropantoate | cytosol | 1.1.1.169 | NIT79A3_RS03880 | -
5,10-Methylenetetrahydrofolate:3-methyl-2-oxobutanoate hydroxymethyltransferase | H2O + 3-Methyl-2-oxobutanoate + 5-10-Methylenetetrahydrofolate ⇌ Tetrahydrofolate + 2-Dehydropantoate | cytosol | 2.1.2.11 | NIT79A3_RS17590 | -
2,3-Dihydroxy-3-methylbutanoate:NADP+ oxidoreductase (isomerizing) | NADPH + H+ + ALCTT ⇌ NADP + 2,3-Dihydroxy-isovalerate | cytosol | 1.1.1.86 | NIT79A3_RS03880 | -
2,3-Dihydroxy-3-methylbutanoate hydro-lyase | 2,3-Dihydroxy-isovalerate → H2O + 3-Methyl-2-oxobutanoate | cytosol | 4.2.1.9 | NIT79A3_RS11085 | -